FMN biosynthesis in Tepidibacter formicigenes DSM 15518

Class: Cofactor biosynthesis. Proteins placed by automatic annotation (unreviewed entries).

Sub-pathway: FMN from riboflavin (ATP route)
Step 1 of 1: riboflavin kinase (EC 2.7.1.26); FAD synthase (EC 2.7.7.2). Genes: SAMN02744037_00078 (A0A1M6JD30)
  riboflavin + ATP = FMN + ADP + H(+) [RHEA:14357]
  FMN + ATP + H(+) = FAD + diphosphate [RHEA:17237]
